Organism: Glycomyces buryatensis. Proteins placed by automatic annotation (unreviewed entries).

Member: purine-nucleoside phosphorylase (EC 2.4.2.1). Genes: FAB82_26375 (A0A4S8PV69)
  a purine D-ribonucleoside + phosphate = a purine nucleobase + alpha-D-ribose 1-phosphate [RHEA:19805]

Pathway: purine nucleoside salvage (purine metabolism) in Glycomyces buryatensis.
